Shigella sonnei CFSAN030807

Carbohydrate-active enzymes of this genome, by CAZy family (locus or protein name [GenBank protein]).
Taxonomy ID: 624
Lineage: cellular organisms; Bacteria; Pseudomonadati; Pseudomonadota; Gammaproteobacteria; Enterobacterales; Enterobacteriaceae; Shigella
Glycoside Hydrolases (GH) in 73 proteins; GlycosylTransferases (GT) in 71 proteins; Carbohydrate Esterases (CE) in 7 proteins; Carbohydrate-Binding Modules (CBM) in 15 proteins

GH1
  AA103_15990 (fragment) [AKH30229.1]
  AA103_00570 [AKH31883.1]
  AA103_24985 [AKH32101.1]
  AT852_11930 [ATH88491.1]
  AT852_04520 [ATH90784.1]
  AT852_24900 (fragment) [ATH90495.1]
  AT852_03485 [ATH87207.1]
GH2
  AA103_25475 (EbgA) [AKH31816.1]
  AA103_16530 [AKH30315.1]
  AT852_12270 [ATH88544.1]
  AT852_19535 (LacZ) [ATH89667.1]
GH3
  AA103_14420 [AKH29950.1]
  AA103_21420 [AKH31118.1]
  AT852_14760 [ATH88921.1]
  AT852_08370 [ATH87987.1]
GH4
  AT852_22670 [ATH90145.1]
  AT852_12955 [ATH88655.1]
GH8
  AA103_03145 [AKH28063.1]
  AT852_25180 [ATH90539.1]
GH13
  AA103_19700 [AKH30838.1]
  AA103_10005 [AKH29207.1]
  AA103_07170 [AKH28728.1]
  AA103_02800 (MalS) [AKH28007.1]
  AT852_21955 (TreC) [ATH90033.1]
  AT852_09555 [ATH88163.1]
GH23
  AA103_23755 [AKH31527.1]
  AA103_11545 [AKH29458.1]
  AA103_00190 (MltC) [AKH27549.1]
  AA103_27230 [AKH32321.1]
  AA103_14815 (EmtA) [AKH30017.1]
  AA103_07955 [AKH31949.1]
  AT852_02395 [ATH87035.1]
  AT852_27360 [ATH91043.1]
  AT852_05770 [ATH87564.1]
  AT852_21255 [ATH90897.1]
GH23+CBM50+CBM50
  AA103_09055 (MltD) [AKH29039.1]
  AT852_19930 [ATH89725.1]
GH24
  AA103_21210 [AKH31081.1]
  AA103_12455 [AKH29609.1]
  AA103_19245 [AKH30765.1]
  AA103_15455 [AKH30132.1]
  AA103_14560 [AKH29971.1]
  AT852_17095 [ATH89284.1]
  AT852_06900 [ATH87752.1]
  AT852_04950 [ATH87440.1]
GH25
  AA103_20905 [AKH31026.1]
GH31
  AA103_03570 [AKH28141.1]
  AT852_16685 [ATH89216.1]
GH32
  AT852_06765 [ATH87733.1]
GH37
  AA103_02925 (TreF) [AKH28027.1]
  AT852_00500 (TreF) [ATH86734.1]
GH38
  AA103_11335 (fragment) [AKH29430.1]
  AT852_13775 (fragment) [ATH88779.1]
GH63
  AT852_03070 [ATH87143.1]
GH65
  AT852_10540 [ATH88311.1]
GH73
  AA103_14280 (fragment) [AKH29923.1]
  AA103_02805 [AKH28008.1]
  AA103_14285 (fragment) [AKH29924.1]
  AT852_14890 (FlgJ) [ATH88947.1]
GH77
  AA103_02225 (MalQ) [AKH27903.1]
  AT852_00615 [ATH86748.1]
GH102
  AA103_24440 (MltA) [AKH31641.1]
  AT852_03960 [ATH87283.1]
GH103
  AA103_24910 [AKH31713.1]
  AT852_04595 [ATH87389.1]
GH186
  AT852_15110 (MdoG) [ATH90856.1]
  AT852_11165 (MdoD) [ATH88392.1]
GHnc
  AT852_14810 [ATH88931.1]
GT2
  AA103_14080 [AKH32004.1]
  AA103_20540 [AKH30965.1]
  AA103_22145 [AKH31245.1]
  AA103_03390 [AKH28107.1]
  AA103_20550 [AKH30967.1]
  AA103_03135 (BcsA) [AKH28061.1]
  AA103_20565 [AKH30970.1]
  AA103_03355 [AKH28100.1]
  AA103_20690 [AKH30989.1]
  AT852_15105 [ATH88983.1]
  AT852_26675 [ATH90958.1]
  AT852_08830 [ATH88057.1]
  AT852_25190 (BcsA) [ATH90541.1]
  AT852_25705 [ATH90623.1]
  AT852_25670 [ATH90616.1]
  AT852_08810 [ATH88053.1]
  AT852_07630 [ATH87866.1]
GT4
  AA103_12815 (fragment) [AKH29674.1]
  AA103_03420 [AKH28113.1]
  AA103_20680 [AKH30987.1]
  AA103_20600 [AKH30977.1]
  AA103_20635 [AKH30983.1]
  AA103_26715 (fragment) [AKH32235.1]
  AT852_27780 [ATH91092.1]
  AT852_08855 (WcaI) [ATH88062.1]
  AT852_25735 [ATH90629.1]
GT5
  AA103_02325 (GlgA) [AKH27919.1]
  AT852_26350 [ATH90734.1]
GT8
  AA103_03405 [AKH28110.1]
  AA103_03410 [AKH28111.1]
  AA103_03395 [AKH28108.1]
  AT852_25720 [ATH90626.1]
  AT852_25725 [ATH90627.1]
  AT852_25710 [ATH90624.1]
GT9
  AA103_03425 [AKH28114.1]
  AA103_03375 [AKH28104.1]
  AA103_03380 [AKH28105.1]
  AT852_25740 [ATH90630.1]
  AT852_25690 [ATH90620.1]
  AT852_25695 [ATH90621.1]
GT19
  AA103_08905 (LpxB) [AKH29016.1]
  AT852_20095 [ATH89750.1]
GT20
  AA103_19505 (fragment) [AKH30804.1]
  AA103_19520 (fragment) [AKH30807.1]
  AT852_14200 [ATH88838.1]
GT26
  AA103_04340 [AKH28266.1]
GT28
  AA103_08430 (MurG) [AKH28933.1]
GT30
  AA103_03430 [AKH28115.1]
  AT852_25745 [ATH90631.1]
GT32
  AA103_20560 [AKH30969.1]
GT35
  AA103_02230 [AKH27904.1]
  AA103_02320 [AKH27918.1]
  AT852_00610 [ATH86747.1]
  AT852_26355 [ATH90735.1]
GT51
  AA103_08735 (MrcB) [AKH28985.1]
  AA103_01050 (MtgA) [AKH27695.1]
  AA103_23575 [AKH31493.1]
  AA103_02110 (MrcA) [AKH27882.1]
  AT852_05980 [ATH87600.1]
  AT852_01715 [ATH86931.1]
  AT852_20285 (MrcB) [ATH89783.1]
  AT852_00750 [ATH86769.1]
GT56
  AA103_04330 [AKH28264.1]
  AT852_24610 [ATH90451.1]
GT83
  AA103_22160 (ArnT) [AKH31247.1]
  AT852_07615 [ATH87863.1]
GT119
  AT852_17900 [ATH89406.1]
  AT852_20655 [ATH89845.1]
GT120
  AT852_24605 [ATH90450.1]
GT121
  AT852_25700 [ATH90622.1]
GTnc
  AT852_08820 (WcaC) [ATH88055.1]
CE8
  AA103_11895 [AKH29512.1]
  AT852_17010 [ATH89272.1]
CE9
  AA103_11005 (NagA) [AKH29375.1]
  AT852_17685 [ATH89374.1]
CE11
  AA103_08460 (LpxC) [AKH28939.1]
  AT852_20620 (LpxC) [ATH89838.1]
CEnc
  AT852_21650 [ATH90903.1]
CBM34+GH13
  AT852_19105 [ATH90883.1]
CBM48+GH13
  AA103_02335 [AKH27921.1]
  AA103_02340 [AKH27922.1]
  AT852_26335 [ATH90731.1]
  AT852_26340 [ATH90732.1]
CBM50
  AA103_00720 [AKH27641.1]
  AA103_25120 (NlpD) [AKH31747.1]
  AA103_18950 [AKH30719.1]
  AT852_13785 [ATH88781.1]
  AT852_04780 [ATH87420.1]
  AT852_04360 [ATH87351.1]
  AT852_03695 [ATH87244.1]
CBM69
  AA103_18910 [AKH30713.1]